Organism: Homo sapiens

Components:
OR2A4 (Olfactory receptor 2A4, UniProt O95047)
POR (NADPH--cytochrome P450 reductase, UniProt P16435)
CYB5R2 (NADH-cytochrome b5 reductase 2, UniProt Q6BCY4)
FCHSD1 (F-BAR and double SH3 domains protein 1, UniProt Q86WN1)
RHCG (Ammonium transporter Rh type C, UniProt Q9UBD6)
RNF115 (E3 ubiquitin-protein ligase RNF115, UniProt Q9Y4L5)

hu.MAP: huMAP3_10374.1
Evidence: machine learning method evidence used in automatic assertion (ECO:0008004)

Complex: Predicted complex CYB5R2-FCHSD1-OR2A4-POR and others
Complex Portal accession: CPX-24535